One subsystem of Gut microbiome atlas model msp_0888, a genome-scale metabolic model of unclassified Muribaculaceae (metagenomic species pangenome msp_0888): 3 reactions.
The model file names no subsystems; reactions are grouped by the subsystem or pathway that their identifiers have in BiGG, VMH, KEGG or MetaCyc, so a group may be only a fragment of its pathway.

reaction | equation | compartment | EC | gene rule | PMID
Acetyl-CoA:orthophosphate acetyltransferase | Phosphate + Acetyl-CoA + H+ <=> CoA + Acetylphosphate | cytosol | 2.3.1.8 | - | -
ATP:acetate phosphotransferase | ADP + Acetylphosphate => ATP + Acetate + H+ | cytosol | 2.7.2.1, 2.7.2.15 | - | -
rxn01758 | H2O + NAD + 3-Sulfinoalanine => NADH + H+ + L-Cysteate | cytosol | - | - | -

Subsystem: Taurine and hypotaurine metabolism